Protein lipoylation via endogenous pathway in Herbidospora galbida

Class: Protein modification. Proteins placed by automatic annotation (unreviewed entries).

Sub-pathway: protein N(6)-(lipoyl)lysine from octanoyl-[acyl-carrier-protein]
Step 1 of 2: lipoyl(octanoyl) transferase (EC 2.3.1.181). Genes: lipB (FDA94_19975, A0A4U3MEE1), lipB (FDA94_35990, A0A4V6XB77)
  octanoyl-[ACP] + L-lysyl-[protein] = N(6)-octanoyl-L-lysyl-[protein] + holo-[ACP] + H(+) [RHEA:17665]
Step 2 of 2: lipoyl synthase (EC 2.8.1.8). Genes: lipA (FDA94_35955, A0A4U3M091)
  [[Fe-S] cluster scaffold protein carrying a second [4Fe-4S](2+) cluster] + N(6)-octanoyl-L-lysyl-[protein] + 2 oxidized [2Fe-2S]-[ferredoxin] + 2 S-adenosyl-L-methionine + 4 H(+) = [[Fe-S] cluster scaffold protein] + N(6)-[(R)-dihydrolipoyl]-L-lysyl-[protein] + 4 Fe(3+) + 2 hydrogen sulfide + 2 5'-deoxyadenosine + 2 L-methionine + 2 reduced [2Fe-2S]-[ferredoxin] [RHEA:16585]
